DNA replication in Kutzneria viridogrisea DSM 43870

Class: Genetic information processing. Proteins placed by automatic annotation (unreviewed entries).

Member: ribonucleoside-diphosphate reductase (EC 1.17.4.1). Genes: KALB_3283 (W5W7G7), KALB_3284 (W5W813)
  a 2'-deoxyribonucleoside 5'-diphosphate + [thioredoxin]-disulfide + H2O = a ribonucleoside 5'-diphosphate + [thioredoxin]-dithiol [RHEA:23252]
